Carbon fixation in photosynthetic organisms - Pendulispora albinea
KEGG pathway palj00710
Organism: Pendulispora albinea (Prokaryotes > Bacteria > Myxococcota > Pendulispora)
The steps and any description are KEGG's general ones. This genome's genes are matched to them by orthology.
Only part of this genome's gene assignments is listed here.
Class: Metabolism > Energy metabolism

## Reductive pentose phosphate cycle (Calvin cycle) (module M00165, partly present)
Step 1: CO2 + D-Ribulose 1,5-bisphosphate => 3-Phospho-D-glycerate. Reaction R00024.
Step 2: 3-Phospho-D-glycerate => 3-Phospho-D-glyceroyl phosphate. Reaction R01512.
Step 3: 3-Phospho-D-glyceroyl phosphate => D-Glyceraldehyde 3-phosphate. D-Glyceraldehyde 3-phosphate + Orthophosphate + NAD+ <=> 3-Phospho-D-glyceroyl phosphate + NADH + H+ (R01061, EC 1.2.1.12). Catalysed by glyceraldehyde 3-phosphate dehydrogenase (phosphorylating): gap (LZC94_08980), gap (LZC94_13680).
Step 4: D-Glyceraldehyde 3-phosphate <=> Glycerone phosphate (R01015, EC 5.3.1.1). Catalysed by triosephosphate isomerase (TIM): tpiA (LZC94_08970).
Step 5: D-Glyceraldehyde 3-phosphate + Glycerone phosphate => D-Fructose 1,6-bisphosphate. Reaction R01068.
Step 6: D-Fructose 1,6-bisphosphate => D-Fructose 6-phosphate. D-Fructose 1,6-bisphosphate + H2O <=> D-Fructose 6-phosphate + Orthophosphate (R00762, EC 3.1.3.11). Catalysed by fructose-1,6-bisphosphatase I: fbp (LZC94_42390).
Step 7: D-Fructose 6-phosphate + D-Glyceraldehyde 3-phosphate <=> D-Erythrose 4-phosphate + D-Xylulose 5-phosphate (R01067, EC 2.2.1.1). Catalysed by transketolase: LZC94_37010.
Step 8: D-Erythrose 4-phosphate + Glycerone phosphate => Sedoheptulose 1,7-bisphosphate. Reaction R01829.
Step 9: From the product of step 7: D-Erythrose 4-phosphate + D-Fructose 6-phosphate => Sedoheptulose 7-phosphate + D-Glyceraldehyde 3-phosphate. Sedoheptulose 7-phosphate + D-Glyceraldehyde 3-phosphate <=> D-Erythrose 4-phosphate + D-Fructose 6-phosphate (R08575, EC 2.2.1.2). Catalysed by transaldolase: fsa (LZC94_39025).
Step 10: From the product of step 8: Sedoheptulose 1,7-bisphosphate => Sedoheptulose 7-phosphate. Reaction R01845.
Step 11: Sedoheptulose 7-phosphate + D-Glyceraldehyde 3-phosphate <=> D-Ribose 5-phosphate + D-Xylulose 5-phosphate (R01641, EC 2.2.1.1). Catalysed by transketolase: LZC94_37010.
Step 12: D-Ribose 5-phosphate <=> D-Ribulose 5-phosphate (R01056, EC 5.3.1.6). Catalysed by ribose 5-phosphate isomerase B: rpiB (LZC94_34725).
Step 13: From the product of step 11: D-Xylulose 5-phosphate => D-Ribulose 5-phosphate. D-Ribulose 5-phosphate <=> D-Xylulose 5-phosphate (R01529, EC 5.1.3.1). Catalysed by ribulose-phosphate 3-epimerase: rpe (LZC94_43585).
Step 14: D-Ribulose 5-phosphate => D-Ribulose 1,5-bisphosphate. Reaction R01523.

## Further reactions
- Oxaloacetate => (S)-Malate. (S)-Malate + NAD+ <=> Oxaloacetate + NADH + H+ (R00342, EC 1.1.1.37). Catalysed by malate dehydrogenase: mdh (LZC94_08395).
- Pyruvate => Phosphoenolpyruvate. ATP + Pyruvate + Orthophosphate <=> AMP + Phosphoenolpyruvate + Diphosphate (R00206, EC 2.7.9.1). Catalysed by pyruvate, orthophosphate dikinase: ppdK (LZC94_35300).

## Modules complete in this genome
- CAM (Crassulacean acid metabolism), light (M00169)
